# Pyrimidine metabolism - Legionella clemsonensis
KEGG pathway lcd00240
Organism: Legionella clemsonensis (Prokaryotes > Bacteria > other Gammaproteobacteria > Legionella)
Projected from a reference pathway through KEGG orthologs, so not all of it need apply to this organism.
Class: Metabolism > Nucleotide metabolism

## Pyrimidine deoxyribonucleotide biosynthesis, UDP => dTTP (module M00938, complete in this genome)
(1) UDP => dUDP. dUDP + Thioredoxin disulfide + H2O <=> Thioredoxin + UDP (R02018, EC 1.17.4.1). Catalysed by ribonucleoside-diphosphate reductase alpha chain: nrdA (clem_04180); ribonucleoside-diphosphate reductase beta chain: nrdB (clem_04175).
(2) dUDP <=> dUTP. ATP + dUDP <=> ADP + dUTP (R02331, EC 2.7.4.6). Catalysed by nucleoside-diphosphate kinase: ndk (clem_06985).
(3) dUTP => dUMP. dUTP + H2O <=> dUMP + Diphosphate (R02100, EC 3.6.1.23). Catalysed by dUTP diphosphatase: dut (clem_12825).
(4) dUMP => dTMP. dUMP + 5,10-Methylenetetrahydrofolate <=> Dihydrofolate + dTMP (R02101, EC 2.1.1.45). Catalysed by thymidylate synthase: thyA (clem_14200).
(5) dTMP => dTDP. ATP + dTMP <=> ADP + dTDP (R02094, EC 2.7.4.9). Catalysed by dTMP kinase: tmk (clem_06335).
(6) dTDP <=> dTTP. ATP + dTDP <=> ADP + dTTP (R02093, EC 2.7.4.6). Catalysed by nucleoside-diphosphate kinase: ndk.

## Pyrimidine ribonucleotide biosynthesis, UMP => UDP/UTP,CDP/CTP (module M00052, complete in this genome)
(1) UMP <=> UDP. ATP + UMP <=> ADP + UDP (R00158, EC 2.7.4.22). Catalysed by uridylate kinase: pyrH (clem_07660).
(2) UDP <=> UTP. ATP + UDP <=> ADP + UTP (R00156, EC 2.7.4.6). Catalysed by nucleoside-diphosphate kinase: ndk.
(3) UTP => CTP. ATP + UTP + Ammonia <=> ADP + Orthophosphate + CTP (R00571, EC 6.3.4.2). Catalysed by CTP synthase: pyrG (clem_07950). Alternatively: ATP + UTP + L-Glutamine + H2O <=> ADP + Orthophosphate + CTP + L-Glutamate (R00573, EC 6.3.4.2). Catalysed by CTP synthase: pyrG.
(4) CTP <=> CDP. ATP + CDP <=> ADP + CTP (R00570, EC 2.7.4.6). Catalysed by nucleoside-diphosphate kinase: ndk.

## Deoxyribonucleotide biosynthesis, ADP/GDP/CDP/UDP => dATP/dGTP/dCTP/dUTP (module M00053, complete in this genome)
(1) ADP => dADP. dADP + Thioredoxin disulfide + H2O <=> Thioredoxin + ADP (R02017, EC 1.17.4.1). Catalysed by ribonucleoside-diphosphate reductase alpha chain: nrdA; ribonucleoside-diphosphate reductase beta chain: nrdB.
(2) dADP => dATP. ATP + dADP <=> ADP + dATP (R01137, EC 2.7.4.6). Catalysed by nucleoside-diphosphate kinase: ndk.
(3) New starting compound: GDP => dGDP. dGDP + Thioredoxin disulfide + H2O <=> GDP + Thioredoxin (R02019, EC 1.17.4.1). Catalysed by ribonucleoside-diphosphate reductase alpha chain: nrdA; ribonucleoside-diphosphate reductase beta chain: nrdB.
(4) dGDP => dGTP. ATP + dGDP <=> ADP + dGTP (R01857, EC 2.7.4.6). Catalysed by nucleoside-diphosphate kinase: ndk.
(5) New starting compound: CDP => dCDP. dCDP + Thioredoxin disulfide + H2O <=> Thioredoxin + CDP (R02024, EC 1.17.4.1). Catalysed by ribonucleoside-diphosphate reductase alpha chain: nrdA; ribonucleoside-diphosphate reductase beta chain: nrdB.
(6) dCDP <=> dCTP. ATP + dCDP <=> ADP + dCTP (R02326, EC 2.7.4.6). Catalysed by nucleoside-diphosphate kinase: ndk.
(7) New starting compound: UDP => dUDP. Reaction R02018 (nrdA, nrdB), as in step 1 of module M00938.
(8) dUDP <=> dUTP. Reaction R02331 (ndk), as in step 2 of module M00938.

## De novo pyrimidine biosynthesis, glutamine (+ PRPP) => UMP (module M00051, partly present)
(1) L-Glutamine => Carbamoyl phosphate. 2 ATP + L-Glutamine + HCO3- + H2O <=> 2 ADP + Orthophosphate + L-Glutamate + Carbamoyl phosphate (R00575, EC 6.3.5.5). Catalysed by carbamoyl-phosphate synthase large subunit: carB (clem_10645); carbamoyl-phosphate synthase small subunit: carA (clem_11655).
(2) Carbamoyl phosphate => N-Carbamoyl-L-aspartate. Carbamoyl phosphate + L-Aspartate <=> Orthophosphate + N-Carbamoyl-L-aspartate (R01397, EC 2.1.3.2). Catalysed by aspartate carbamoyltransferase catalytic subunit: pyrB (clem_03430).
(3) N-Carbamoyl-L-aspartate <=> (S)-Dihydroorotate. (S)-Dihydroorotate + H2O <=> N-Carbamoyl-L-aspartate (R01993, EC 3.5.2.3). Catalysed by dihydroorotase: pyrC (clem_00590).
(4) (S)-Dihydroorotate <=> Orotate. (S)-Dihydroorotate + Quinone <=> Orotate + Hydroquinone (R01868, EC 1.3.5.2). Catalysed by dihydroorotate dehydrogenase: pyrD (clem_10955).
(5) Orotate + 5-Phospho-alpha-D-ribose 1-diphosphate <=> Orotidine 5'-phosphate. Orotidine 5'-phosphate + Diphosphate <=> Orotate + 5-Phospho-alpha-D-ribose 1-diphosphate (R01870, EC 2.4.2.10). Catalysed by orotate phosphoribosyltransferase: pyrE (clem_05070).
(6) Orotidine 5'-phosphate => UMP. Orotidine 5'-phosphate <=> UMP + CO2 (R00965, EC 4.1.1.23). Catalysed by orotidine-5'-phosphate decarboxylase: pyrF (clem_05800).

## Further reactions
3-Oxopropanoate => 3-Hydroxypropanoate. 3-Hydroxypropanoate + NADP+ <=> 3-Oxopropanoate + NADPH + H+ (R09289, EC 1.1.1.-). Catalysed by 3-hydroxy acid dehydrogenase / malonic semialdehyde reductase: ydfG (clem_06870).
UMP => Uridine. UMP + H2O <=> Uridine + Orthophosphate (R00963, EC 3.1.3.5). Catalysed by 5'/3'-nucleotidase: surE (clem_05475).
Uridine => UMP. ATP + Uridine <=> ADP + UMP (R00964, EC 2.7.1.48). Catalysed by uridine kinase: udk_1 (clem_11315), udk_2 (clem_12970).
Uracil <=> Pseudouridine 5'-phosphate. Uracil + D-Ribose 5-phosphate <=> Pseudouridine 5'-phosphate + H2O (R01055, EC 4.2.1.70). Catalysed by pseudouridylate synthase: psuG (clem_09795).
Uridine => UMP. UTP + Uridine <=> UDP + UMP (R00967). Catalysed by uridine kinase: udk_1, udk_2.
Uridine => UMP. GTP + Uridine <=> GDP + UMP (R00968, EC 2.7.1.48). Catalysed by uridine kinase: udk_1, udk_2.
Uridine => UMP. ITP + Uridine <=> IDP + UMP (R00970). Catalysed by uridine kinase: udk_1, udk_2.
Uridine <=> Uracil. Uridine + Orthophosphate <=> Uracil + alpha-D-Ribose 1-phosphate (R01876, EC 2.4.2.3). Catalysed by uridine phosphorylase: udp (clem_05755).
Uridine => UMP. dGTP + Uridine <=> dGDP + UMP (R01880). Catalysed by uridine kinase: udk_1, udk_2.
Uridine => UMP. dTTP + Uridine <=> dTDP + UMP (R02097). Catalysed by uridine kinase: udk_1, udk_2.
Uridine => UMP. dCTP + Uridine <=> dCDP + UMP (R02327). Catalysed by uridine kinase: udk_1, udk_2.
Uridine => UMP. dUTP + Uridine <=> dUDP + UMP (R02332). Catalysed by uridine kinase: udk_1, udk_2.
dUMP => dUDP. ATP + dUMP <=> ADP + dUDP (R02098, EC 2.7.4.9). Catalysed by dTMP kinase: tmk.
dUMP => Deoxyuridine. dUMP + H2O <=> Deoxyuridine + Orthophosphate (R02102, EC 3.1.3.5). Catalysed by 5'/3'-nucleotidase: surE.
Deoxyuridine <=> Uracil. Deoxyuridine + Orthophosphate <=> Uracil + 2-Deoxy-D-ribose 1-phosphate (R02484, EC 2.4.2.3, 2.4.2.4). Catalysed by uridine phosphorylase: udp; thymidine phosphorylase: pdp (clem_08495).
dTMP => Thymidine. dTMP + H2O <=> Thymidine + Orthophosphate (R01569, EC 3.1.3.5). Catalysed by 5'/3'-nucleotidase: surE.
Thymidine <=> Thymine + 2-Deoxy-D-ribose 1-phosphate. Thymidine + Orthophosphate <=> Thymine + 2-Deoxy-D-ribose 1-phosphate (R01570, EC 2.4.2.4). Catalysed by thymidine phosphorylase: pdp.
dTTP => dTMP. dTTP + H2O <=> dTMP + Diphosphate (R11323, EC 3.6.1.-). Catalysed by nucleoside triphosphate pyrophosphatase: yhdE (clem_01975), yceF (clem_11775).
UTP => UMP. UTP + H2O <=> UMP + Diphosphate (R00662, EC 3.6.1.-). Catalysed by nucleoside triphosphate pyrophosphatase: yhdE, yceF.
CTP => CMP. CTP + H2O <=> CMP + Diphosphate (R00515, EC 3.6.1.-). Catalysed by nucleoside triphosphate pyrophosphatase: yhdE, yceF.
Cytidine => CMP. ATP + Cytidine <=> ADP + CMP (R00513, EC 2.7.1.48). Catalysed by uridine kinase: udk_1, udk_2.
CMP => Cytidine. CMP + H2O <=> Cytidine + Orthophosphate (R00511, EC 3.1.3.5). Catalysed by 5'/3'-nucleotidase: surE.
Cytidine => CMP. UTP + Cytidine <=> UDP + CMP (R00516). Catalysed by uridine kinase: udk_1, udk_2.
CMP <=> CDP. ATP + CMP <=> ADP + CDP (R00512, EC 2.7.4.25). Catalysed by CMP/dCMP kinase: cmk (clem_05775).
dCMP => Deoxycytidine. dCMP + H2O <=> Deoxycytidine + Orthophosphate (R01664, EC 3.1.3.5). Catalysed by 5'/3'-nucleotidase: surE.
dCMP <=> dCDP. ATP + dCMP <=> ADP + dCDP (R01665, EC 2.7.4.25). Catalysed by CMP/dCMP kinase: cmk.
2'-Deoxy-5-hydroxymethylcytidine-5'-diphosphate => 2'-Deoxy-5-hydroxymethylcytidine-5'-triphosphate. 2'-Deoxy-5-hydroxymethylcytidine-5'-diphosphate + ATP <=> 2'-Deoxy-5-hydroxymethylcytidine-5'-triphosphate + ADP (R00139, EC 2.7.4.6). Catalysed by nucleoside-diphosphate kinase: ndk.
Deoxycytidine => Deoxyuridine. Deoxycytidine + H2O <=> Deoxyuridine + Ammonia (R02485, EC 3.5.4.5). Catalysed by cytidine deaminase: cdd (clem_05865).
dCTP => dUTP. dCTP + H2O <=> dUTP + Ammonia (R02325, EC 3.5.4.13). Catalysed by dCTP deaminase: dcd (clem_00635).
Cytidine => CMP. GTP + Cytidine <=> GDP + CMP (R00517, EC 2.7.1.48). Catalysed by uridine kinase: udk_1, udk_2.
Cytidine => CMP. dATP + Cytidine <=> dADP + CMP (R01548). Catalysed by uridine kinase: udk_1, udk_2.
Cytidine => Uridine. Cytidine + H2O <=> Uridine + Ammonia (R01878, EC 3.5.4.5). Catalysed by cytidine deaminase: cdd.
Cytidine => CMP. dGTP + Cytidine <=> dGDP + CMP (R02091). Catalysed by uridine kinase: udk_1, udk_2.
Cytidine => CMP. dCTP + Cytidine <=> dCDP + CMP (R02371). Catalysed by uridine kinase: udk_1, udk_2.
Cytidine => CMP. dUTP + Cytidine <=> dUDP + CMP (R02372). Catalysed by uridine kinase: udk_1, udk_2.
3'-UMP => Uridine. 3'-UMP + H2O <=> Uridine + Orthophosphate (R01877, EC 3.1.3.6). Catalysed by 5'/3'-nucleotidase: surE.
3'-CMP => Cytidine. 3'-CMP + H2O <=> Cytidine + Orthophosphate (R02370, EC 3.1.3.6). Catalysed by 5'/3'-nucleotidase: surE.

## Modules complete in this genome
Pyrimidine ribonucleotide biosynthesis, UMP => UDP/UTP,CDP/CTP (M00052)
Deoxyribonucleotide biosynthesis, ADP/GDP/CDP/UDP => dATP/dGTP/dCTP/dUTP (M00053)
Pyrimidine deoxyribonucleotide biosynthesis, UDP => dTTP (M00938)
